Aminobenzoate degradation - Methanomicrobium antiquum
KEGG pathway manq00627
Organism: Methanomicrobium antiquum (Prokaryotes > Archaea > Methanobacteriota > Methanomicrobium)
The steps and any description are KEGG's general ones. This genome's genes are matched to them by orthology.
Class: Metabolism > Xenobiotics biodegradation and metabolism

## Reactions
Benzoyl phosphate => Benzoate. Benzoyl phosphate + H2O <=> Benzoate + Orthophosphate (R01421, EC 3.6.1.7). Catalysed by acylphosphatase: L1994_09010.
Phenol => 4-Hydroxybenzoate. 4-Hydroxybenzoate <=> Phenol + CO2 (R01238, EC 4.1.1.61). Catalysed by flavin prenyltransferase: L1994_03855.
